L-methionine biosynthesis via de novo pathway in Pseudoalteromonas arctica

Class: Amino-acid biosynthesis. Proteins placed by automatic annotation (unreviewed entries).

Sub-pathway: L-homoserine from L-aspartate
Step 1 of 3: aspartate kinase (EC 2.7.2.4). Genes: lysC (HHO47_00905, A0A7Y0DPV0)
  L-aspartate + ATP = 4-phospho-L-aspartate + ADP [RHEA:23776]
Step 1 of 3: aspartate kinase (EC 2.7.2.4); homoserine dehydrogenase (EC 1.1.1.3). Genes: thrA (HHO47_03705, A0A7Y0DR27), metL (HHO47_05620, A0A7Y0DRI3)
  L-aspartate + ATP = 4-phospho-L-aspartate + ADP [RHEA:23776]
  L-homoserine + NAD(+) = L-aspartate 4-semialdehyde + NADH + H(+) [RHEA:15757]
  L-homoserine + NADP(+) = L-aspartate 4-semialdehyde + NADPH + H(+) [RHEA:15761]
Step 2 of 3: aspartate-semialdehyde dehydrogenase (EC 1.2.1.11). Genes: asd (HHO47_02285, A0A7Y0DQE5), asd (HHO47_08755, A0A7Y0DSM2)
  L-aspartate 4-semialdehyde + phosphate + NADP(+) = 4-phospho-L-aspartate + NADPH + H(+) [RHEA:24284]

Sub-pathway: L-methionine from L-homocysteine (MetH route)
Step 1 of 1: methionine synthase (EC 2.1.1.13). Genes: metH (HHO47_18455, A0A7Y0HDR6)
  (6S)-5-methyl-5,6,7,8-tetrahydrofolate + L-homocysteine = (6S)-5,6,7,8-tetrahydrofolate + L-methionine [RHEA:11172]

Sub-pathway: O-succinyl-L-homoserine from L-homoserine
Step 1 of 1: homoserine O-succinyltransferase (EC 2.3.1.46). Genes: metA (HHO47_18465, A0A7Y0DW69)
  L-homoserine + succinyl-CoA = O-succinyl-L-homoserine + CoA [RHEA:22008]
